EMBL GEMs Caloramator quimbayensis USBA 833: Fructose and mannose metabolism
Organism: Caloramator quimbayensis USBA 833
3 reactions and 2 genes.
The model file names no subsystems; reactions are grouped by the subsystem or pathway that their identifiers have in BiGG, VMH, KEGG or MetaCyc, so a group may be only a fragment of its pathway.

1. D Fructose 1 phosphate D glyceraldehyde 3 phosphate lyase, EC 4.1.2.13
   D-Fructose 1-phosphate <=> Dihydroxyacetone phosphate + D-Glyceraldehyde  (cytosol)
   Genes: WP_078695442.1

2. Mannose 1 phosphate guanylyltransferase, EC 2.7.7.13
   GTP + H+ + D-Mannose 1-phosphate => GDP-D-mannose + Diphosphate  (cytosol)
   Genes: WP_078696046.1

3. D sorbitol dehydrogenase  D fructose producing, EC 1.1.1.15
   Nicotinamide adenine dinucleotide + D-Sorbitol => D-Fructose + H+ + Nicotinamide adenine dinucleotide - reduced  (cytosol)

Genes: WP_078695442.1, WP_078696046.1